Glycerophospholipid metabolism in Campylobacter blaseri

Class: Membrane lipid metabolism. Proteins placed by automatic annotation (unreviewed entries).

Member: glycerol-3-phosphate dehydrogenase [NAD(P)(+)] (EC 1.1.1.94); glycerol-3-phosphate dehydrogenase (NAD(+)) (EC 1.1.1.8). Genes: gpsA (CQ405_02530, A0A2P8R290)
  sn-glycerol 3-phosphate + NAD(+) = dihydroxyacetone phosphate + NADH + H(+) [RHEA:11092]
  sn-glycerol 3-phosphate + NADP(+) = dihydroxyacetone phosphate + NADPH + H(+) [RHEA:11096]
